Organism: Pedobacter antarcticus 4BY. Proteins placed by automatic annotation (unreviewed entries).

Member: D-alanine--D-alanine ligase (EC 6.3.2.4). Genes: ddl (N180_07560, A0A081PKW5)
  2 D-alanine + ATP = D-alanyl-D-alanine + ADP + phosphate + H(+) [RHEA:11224]
Member: UDP-N-acetylmuramate dehydrogenase (EC 1.3.1.98). Genes: murB (N180_18715, A0A081PJJ5)
  UDP-N-acetyl-alpha-D-muramate + NADP(+) = UDP-N-acetyl-3-O-(1-carboxyvinyl)-alpha-D-glucosamine + NADPH + H(+) [RHEA:12248]
Member: glutamate racemase (EC 5.1.1.3). Genes: murI (N180_14740, A0A081PI74)
  L-glutamate = D-glutamate [RHEA:12813]
Member: UDP-N-acetylmuramoyl-L-alanine--D-glutamate ligase (EC 6.3.2.9). Genes: murD (N180_11925, A0A081PHA8)
  UDP-N-acetyl-alpha-D-muramoyl-L-alanine + D-glutamate + ATP = UDP-N-acetyl-alpha-D-muramoyl-L-alanyl-D-glutamate + ADP + phosphate + H(+) [RHEA:16429]
Member: UDP-N-acetylglucosamine 1-carboxyvinyltransferase (EC 2.5.1.7). Genes: murA (N180_18960, A0A081PEF2)
  phosphoenolpyruvate + UDP-N-acetyl-alpha-D-glucosamine = UDP-N-acetyl-3-O-(1-carboxyvinyl)-alpha-D-glucosamine + phosphate [RHEA:18681]
Member: UDP-N-acetylmuramate--L-alanine ligase (EC 6.3.2.8). Genes: murC (N180_11910, A0A081PHA5)
  UDP-N-acetyl-alpha-D-muramate + L-alanine + ATP = UDP-N-acetyl-alpha-D-muramoyl-L-alanine + ADP + phosphate + H(+) [RHEA:23372]
Member: UDP-N-acetylmuramoyl-L-alanyl-D-glutamate--2,6-diaminopimelate ligase (EC 6.3.2.13). Genes: murE (N180_11935, A0A081PHB0)
  UDP-N-acetyl-alpha-D-muramoyl-L-alanyl-D-glutamate + meso-2,6-diaminopimelate + ATP = UDP-N-acetyl-alpha-D-muramoyl-L-alanyl-gamma-D-glutamyl-meso-2,6-diaminopimelate + ADP + phosphate + H(+) [RHEA:23676]
Member: peptidoglycan glycosyltransferase (EC 2.4.99.28). Genes: mtgA (N180_20975, A0A081PEN7)
  [GlcNAc-(1->4)-Mur2Ac(oyl-L-Ala-gamma-D-Glu-L-Lys-D-Ala-D-Ala)](n)-di-trans,octa-cis-undecaprenyl diphosphate + beta-D-GlcNAc-(1->4)-Mur2Ac(oyl-L-Ala-gamma-D-Glu-L-Lys-D-Ala-D-Ala)-di-trans,octa-cis-undecaprenyl diphosphate = [GlcNAc-(1->4)-Mur2Ac(oyl-L-Ala-gamma-D-Glu-L-Lys-D-Ala-D-Ala)](n+1)-di-trans,octa-cis-undecaprenyl diphosphate + di-trans,octa-cis-undecaprenyl diphosphate + H(+) [RHEA:23708]
Member: UDP-N-acetylmuramoyl-tripeptide--D-alanyl-D-alanine ligase (EC 6.3.2.10). Genes: murF (N180_12085, A0A081PM75)
  D-alanyl-D-alanine + UDP-N-acetyl-alpha-D-muramoyl-L-alanyl-gamma-D-glutamyl-meso-2,6-diaminopimelate + ATP = UDP-N-acetyl-alpha-D-muramoyl-L-alanyl-gamma-D-glutamyl-meso-2,6-diaminopimeloyl-D-alanyl-D-alanine + ADP + phosphate + H(+) [RHEA:28374]
Member: phospho-N-acetylmuramoyl-pentapeptide-transferase (EC 2.7.8.13). Genes: mraY (N180_11930, A0A081PHA9)
  UDP-N-acetyl-alpha-D-muramoyl-L-alanyl-gamma-D-glutamyl-meso-2,6-diaminopimeloyl-D-alanyl-D-alanine + di-trans,octa-cis-undecaprenyl phosphate = di-trans,octa-cis-undecaprenyl diphospho-N-acetyl-alpha-D-muramoyl-L-alanyl-D-glutamyl-meso-2,6-diaminopimeloyl-D-alanyl-D-alanine + UMP [RHEA:28386]
Member: undecaprenyldiphospho-muramoylpentapeptide beta-N-acetylglucosaminyltransferase (EC 2.4.1.227). Genes: murG (N180_11915, A0A081PHA6)
  di-trans,octa-cis-undecaprenyl diphospho-N-acetyl-alpha-D-muramoyl-L-alanyl-D-glutamyl-meso-2,6-diaminopimeloyl-D-alanyl-D-alanine + UDP-N-acetyl-alpha-D-glucosamine = di-trans,octa-cis-undecaprenyl diphospho-[N-acetyl-alpha-D-glucosaminyl-(1->4)]-N-acetyl-alpha-D-muramoyl-L-alanyl-D-glutamyl-meso-2,6-diaminopimeloyl-D-alanyl-D-alanine + UDP + H(+) [RHEA:31227]
Other members. Genes: N180_13240 (A0A081PFB8), N180_10025 (A0A081PHV8), N180_11155 (A0A081PLI0)

Pathway: peptidoglycan biosynthesis (cell wall biogenesis) in Pedobacter antarcticus 4BY.
